Organism: Vanilla planifolia
Source: MapMan bin assignment (PLAZA 5.0)

Genes assigned to this bin (1):
- HPP92_025693

MapMan bin: Cell cycle organisation > mitosis and meiosis > meiotic recombination > DNA strand exchange > HOP2-MND1 presynaptic filament stabilization complex > component MND1
Identifier: 13.3.5.4.5.1
Parent bin: Cell cycle organisation > mitosis and meiosis > meiotic recombination > DNA strand exchange > HOP2-MND1 presynaptic filament stabilization complex
